# Butanoate metabolism - Providencia rustigianii
KEGG pathway prj00650
Organism: Providencia rustigianii (Prokaryotes > Bacteria > Enterobacteria > Providencia)
The steps and any description are KEGG's general ones. This genome's genes are matched to them by orthology.
Class: Metabolism > Carbohydrate metabolism

[GABA (gamma-Aminobutyrate) shunt (module M00027, partly present)]
Step 1: L-Glutamate => 4-Aminobutanoate. L-Glutamate <=> 4-Aminobutanoate + CO2 (R00261, EC 4.1.1.15). Catalysed by glutamate decarboxylase: gadB (NCTC6933_03859).
Step 2: 4-Aminobutanoate <=> Succinate semialdehyde. Reaction R01648 or R10178. No gene is listed for this step.
Step 3: Succinate semialdehyde => Succinate. Succinate semialdehyde + NAD+ + H2O <=> Succinate + NADH + H+ (R00713, EC 1.2.1.16). Catalysed by succinate-semialdehyde dehydrogenase / glutarate-semialdehyde dehydrogenase: gabD (NCTC6933_00878). Alternatively: Succinate semialdehyde + NADP+ + H2O <=> Succinate + NADPH + H+ (R00714, EC 1.2.1.16, 1.2.1.79). Catalysed by succinate-semialdehyde dehydrogenase / glutarate-semialdehyde dehydrogenase: gabD.

[Further reactions]
Succinate <=> Fumarate. Quinone + Succinate <=> Hydroquinone + Fumarate (R02164, EC 1.3.5.1). Catalysed by succinate dehydrogenase flavoprotein subunit: sdhA (NCTC6933_01104); succinate dehydrogenase iron-sulfur subunit: sdhB (NCTC6933_01105); succinate dehydrogenase membrane anchor subunit: sdhD (NCTC6933_01103); succinate dehydrogenase flavoprotein subunit: frdA_1 (NCTC6933_03418); succinate dehydrogenase iron-sulfur subunit: frdB (NCTC6933_03420); succinate dehydrogenase subunit C: frdC (NCTC6933_03421); succinate dehydrogenase subunit D: frdD (NCTC6933_03422).
(R)-Malate <=> Pyruvate. (R)-Malate + NAD+ <=> Pyruvate + CO2 + NADH + H+ (R00215, EC 1.1.1.83). Catalysed by tartrate dehydrogenase/decarboxylase / D-malate dehydrogenase: dmlA (NCTC6933_00679).
Pyruvate => Acetyl-CoA. Acetyl-CoA + Formate <=> CoA + Pyruvate (R00212, EC 2.3.1.54). Catalysed by formate C-acetyltransferase: pflB (NCTC6933_01299).
Pyruvate => (S)-2-Acetolactate. (S)-2-Acetolactate + CO2 <=> 2 Pyruvate (R00226, EC 2.2.1.6). Catalysed by acetolactate synthase I/II/III large subunit: ilvB (NCTC6933_00612), ilvG (NCTC6933_03768); acetolactate synthase I/III small subunit: ilvN (NCTC6933_00613), ilvH (NCTC6933_02774); acetolactate synthase II small subunit: ilvM (NCTC6933_03767).
Butanal => Butanoyl-CoA. Butanal + CoA + NAD+ <=> Butanoyl-CoA + NADH + H+ (R01172, EC 1.2.1.10). Catalysed by acetaldehyde dehydrogenase (acetylating): adhE_3 (NCTC6933_03480); acetaldehyde dehydrogenase / alcohol dehydrogenase: adhE_1 (NCTC6933_02023).
Crotonoyl-CoA => Butanoyl-CoA. Butanoyl-CoA + NAD+ <=> Crotonoyl-CoA + NADH + H+ (R01171, EC 1.3.1.44). Catalysed by enoyl-[acyl-carrier protein] reductase / trans-2-enoyl-CoA reductase (NAD+): NCTC6933_01587.
Crotonoyl-CoA <=> (S)-3-Hydroxybutanoyl-CoA. (S)-3-Hydroxybutanoyl-CoA <=> Crotonoyl-CoA + H2O (R03026, EC 4.2.1.17). Catalysed by enoyl-CoA hydratase: echA8_2 (NCTC6933_00255); 3-hydroxyacyl-CoA dehydrogenase / enoyl-CoA hydratase / 3-hydroxybutyryl-CoA epimerase: fadJ (NCTC6933_02403); 3-hydroxyacyl-CoA dehydrogenase / enoyl-CoA hydratase / 3-hydroxybutyryl-CoA epimerase / enoyl-CoA isomerase: fadB (NCTC6933_00648).
(S)-3-Hydroxybutanoyl-CoA <=> Acetoacetyl-CoA. (S)-3-Hydroxybutanoyl-CoA + NAD+ <=> Acetoacetyl-CoA + NADH + H+ (R01975, EC 1.1.1.35). Catalysed by 3-hydroxyacyl-CoA dehydrogenase / enoyl-CoA hydratase / 3-hydroxybutyryl-CoA epimerase: fadJ; 3-hydroxyacyl-CoA dehydrogenase / enoyl-CoA hydratase / 3-hydroxybutyryl-CoA epimerase / enoyl-CoA isomerase: fadB.
(S)-3-Hydroxybutanoyl-CoA <=> Acetoacetyl-CoA. (S)-3-Hydroxybutanoyl-CoA + NADP+ <=> Acetoacetyl-CoA + NADPH + H+ (R01976, EC 1.1.1.157). Catalysed by 3-hydroxybutyryl-CoA dehydrogenase: paaH (NCTC6933_00253).
(S)-3-Hydroxybutanoyl-CoA <=> (R)-3-Hydroxybutanoyl-CoA (R03276, EC 5.1.2.3). Catalysed by 3-hydroxyacyl-CoA dehydrogenase / enoyl-CoA hydratase / 3-hydroxybutyryl-CoA epimerase: fadJ; 3-hydroxyacyl-CoA dehydrogenase / enoyl-CoA hydratase / 3-hydroxybutyryl-CoA epimerase / enoyl-CoA isomerase: fadB.
Maleic acid <=> Fumarate (R01087, EC 5.2.1.1). Catalysed by maleate isomerase: NCTC6933_00566.
